MapMan bin: RNA biosynthesis > RNA polymerase I-dependent transcription > TFIf basal transcription factor heterodimer > large subunit
Species: Marchantia polymorpha
Database: MapMan bin assignment (PLAZA 5.0)
Identifier: 15.2.5.2
Parent bin: RNA biosynthesis > RNA polymerase I-dependent transcription > TFIf basal transcription factor heterodimer

Genes assigned to this bin (1):
- Mapoly0063s0055
